Organism: Bos taurus

Ligands in cell-cell communication lists:
1. CBLN4: listed by ConnectomeDB2025; inferred from the human pair; PMID 35544694
2. NTN1: listed by ConnectomeDB2025; inferred from the human pair; PMID 12636918
3. NTN3: listed by ConnectomeDB2025; inferred from the human pair; PMID 10366627, 15520228
4. NTN4: listed by ConnectomeDB2025; inferred from the human pair; PMID 18719102
5. RGMA: listed by ConnectomeDB2025; inferred from the human pair; PMID 15258590
6. RGMB: listed by ConnectomeDB2025; inferred from the human pair; PMID 19944164

Receptor: NEO1